Carbohydrate-active enzymes of one genome, by CAZy family (locus or protein name [GenBank protein]).
Glycoside Hydrolases (GH) in 49 proteins; GlycosylTransferases (GT) in 46 proteins; Carbohydrate Esterases (CE) in 5 proteins; Carbohydrate-Binding Modules (CBM) in 5 proteins

GH1
  UTI89_C1752 [ABE07230.1]
  UTI89_C3078 [ABE08530.1]
  UTI89_C3287 [ABE08735.1]
  UTI89_C4272 [ABE09699.1]
GH2
  UTI89_C0371 [ABE05872.1]
  UTI89_C1805 [ABE07283.1]
  UTI89_C3516 [ABE08962.1]
GH3
  UTI89_C1235 [ABE06717.1]
  UTI89_C2406 [ABE07874.1]
GH4
  UTI89_C1927 [ABE07403.1]
  UTI89_C4713 [ABE10121.1]
GH8
  UTI89_C4063 [ABE09492.1]
GH13
  UTI89_C1579 [ABE07057.1]
  UTI89_C2128 [ABE07601.1]
  UTI89_C4113 [ABE09541.1]
  UTI89_C4843 [ABE10247.1]
GH23
  UTI89_C1380 [ABE06862.1]
  UTI89_C2878 [ABE08338.1]
  UTI89_C3354 [ABE08802.1]
  UTI89_C5165 [ABE10565.1]
GH23+CBM50+CBM50
  UTI89_C0230 [ABE05734.1]
GH24
  UTI89_C1303 [ABE06785.1]
  UTI89_C1490 [ABE06968.1]
  UTI89_C5112 [ABE10512.1]
GH25
  UTI89_C2376 [ABE07844.1]
GH31
  UTI89_C4209 [ABE09637.1]
GH33
  UTI89_C0678 [ABE06171.1]
GH36
  UTI89_C1098 [ABE06582.1]
GH37
  UTI89_C1389 [ABE06871.1]
  UTI89_C4051 [ABE09480.1]
GH58
  UTI89_C2636 [ABE08102.1]
GH63
  UTI89_C3520 [ABE08966.1]
GH65
  UTI89_C1587 [ABE07065.1]
GH73
  UTI89_C1206 [ABE06688.1]
  UTI89_C4111 [ABE09539.1]
GH77
  UTI89_C3917 [ABE09346.1]
GH102
  UTI89_C3186 [ABE08638.1]
GH103
  UTI89_C3063 [ABE08515.1]
GH104
  UTI89_C2660 [ABE08126.1]
  UTI89_C2990 [ABE08446.1]
GH186
  UTI89_C1172 (MdoG) [ABE06654.1]
  UTI89_C1645 (YdcG) [ABE07123.1]
GHnc
  UTI89_P102 [ABE10678.1]
  UTI89_C1224 (YceG) [ABE06706.1]
GT1
  UTI89_C1122 [ABE06606.1]
GT2
  UTI89_C0381 [ABE05882.1]
  UTI89_C1085 [ABE06569.1]
  UTI89_C1173 [ABE06655.1]
  UTI89_C2240 [ABE07708.1]
  UTI89_C2305 [ABE07773.1]
  UTI89_C2306 [ABE07774.1]
  UTI89_C2329 [ABE07797.1]
  UTI89_C2333 [ABE07801.1]
  UTI89_C2536 [ABE08003.1]
  UTI89_C4065 [ABE09494.1]
  UTI89_C4160 [ABE09588.1]
  UTI89_C4168 [ABE09596.1]
GT4
  UTI89_C2303 [ABE07771.1]
  UTI89_C2304 [ABE07772.1]
  UTI89_C2316 [ABE07784.1]
  UTI89_C2324 [ABE07792.1]
  UTI89_C4174 [ABE09602.1]
GT5
  UTI89_C3938 [ABE09367.1]
GT8
  UTI89_C4169 [ABE09597.1]
  UTI89_C4171 [ABE09599.1]
  UTI89_C4172 [ABE09600.1]
GT9
  UTI89_C4165 [ABE09593.1]
  UTI89_C4166 [ABE09594.1]
  UTI89_C4175 [ABE09603.1]
GT19
  UTI89_C0197 [ABE05707.1]
GT20
  UTI89_C2097 [ABE07573.1]
GT26
  UTI89_C4352 [ABE09773.1]
GT28
  UTI89_C0099 [ABE05609.1]
GT30
  UTI89_C4176 [ABE09604.1]
GT35
  UTI89_C3918 [ABE09347.1]
  UTI89_C3937 [ABE09366.1]
GT38
  CMP-NeuAc: α-2,8-polysialyltransferase (UTI89_C3368) [ABE08815.1]
GT51
  UTI89_C0164 [ABE05674.1]
  UTI89_C2841 [ABE08301.1]
  UTI89_C3644 [ABE09088.1]
  UTI89_C3894 [ABE09323.1]
GT56
  UTI89_C4350 [ABE09771.1]
GT83
  UTI89_C2539 [ABE08006.1]
GT107+GT107
  UTI89_C3366 (KpsC) [ABE08813.1]
GT119
  UTI89_C0098 (FtsW) [ABE05608.1]
  UTI89_C0636 (MrdB) [ABE06136.1]
GT120
  UTI89_C4351 (WzyE) [ABE09772.1]
GT121
  UTI89_C4167 (WaaL) [ABE09595.1]
GT131
  UTI89_C2307 (fragment) [ABE07775.1]
GTnc
  UTI89_C2331 [ABE07799.1]
CE4+GH153
  UTI89_C1086 (YcdR) [ABE06570.1]
CE8
  UTI89_C0770 [ABE06256.1]
CE9
  UTI89_C0671 [ABE06164.1]
  UTI89_C3566 [ABE09012.1]
CE11
  UTI89_C0105 [ABE05615.1]
CBM5+CBM5+CBM5+CBM5+CBM5+GH18
  UTI89_C3793 [ABE09230.1]
CBM34+GH13
  UTI89_C0425 [ABE05926.1]
CBM48+GH13
  UTI89_C3940 [ABE09369.1]
  UTI89_C3941 [ABE09370.1]

This is Escherichia coli UTI89.